A KEGG organism pathway
Organism: eko
Projected from a reference pathway through KEGG orthologs, so not all of it need apply to this organism.

Genes
  EKO11_0683: type I secretion outer membrane protein, TolC family [K12340]
  EKO11_0752: general secretion pathway protein D [K02453]
  EKO11_0751: general secretion pathway protein C [K02452]
  EKO11_0754: general secretion pathway protein F [K02455]
  EKO11_0755: general secretion pathway protein G [K02456]
  EKO11_0756: general secretion pathway protein H [K02457]
  EKO11_0757: general secretion pathway protein I [K02458]
  EKO11_0758: general secretion pathway protein J [K02459]
  EKO11_0759: putative type II secretion protein GspK [K02460]
  EKO11_0760: general secretion pathway protein L [K02461]
  EKO11_0761: General secretion pathway M protein [K02462]
  EKO11_0753: general secretory pathway protein E [K02454; EC 7.4.2.8]
  EKO11_4733: type II secretion system protein E [K02454; EC 7.4.2.8]
  EKO11_4729: peptidase A24A prepilin type IV [K02464; EC 3.4.23.43, 2.1.1.-]
  EKO11_3441: protein-export membrane protein SecD [K03072]
  EKO11_3440: protein-export membrane protein SecF [K03074]
  EKO11_4340: preprotein translocase, SecE subunit [K03073]
  EKO11_0543: preprotein translocase, SecG subunit [K03075]
  EKO11_0431: preprotein translocase, SecY subunit [K03076]
  EKO11_3442: preprotein translocase, YajC subunit [K03210]
  EKO11_4644: membrane protein insertase, YidC/Oxa1 family domain containing [K03217]
  EKO11_3816: preprotein translocase, SecA subunit [K03070; EC 7.4.2.8]
  EKO11_3817: secretion monitor family proten [K13301]
  EKO11_0277: signal recognition particle-docking protein FtsY [K03110]
  EKO11_0111: protein-export protein SecB [K03071]
  EKO11_1129: signal recognition particle protein [K03106; EC 3.6.5.4]
  EKO11_4521: twin-arginine translocation protein, TatA/E family subunit [K03116]
  EKO11_4520: twin-arginine translocation protein, TatB subunit [K03117]
  EKO11_4519: Sec-independent protein translocase, TatC subunit [K03118]
  EKO11_3239: twin-arginine translocation protein, TatA/E family subunit [K03425]
  EKO11_0947: Rhs element Vgr protein [K11904]
  EKO11_3687: type VI secretion system Vgr family protein [K11904]
  EKO11_3298: type VI secretion system Vgr family protein [K11904]
  EKO11_0944: Rhs element Vgr protein [K11904]
  EKO11_2363: type VI secretion system Vgr family protein [K11904]
  EKO11_0949: type VI secretion system effector, Hcp1 family [K11903]
  EKO11_3688: type VI secretion system effector, Hcp1 family [K11903]
  EKO11_0928: type VI secretion lipoprotein, VC_A0113 family [K11906]
  EKO11_3696: type VI secretion lipoprotein, VC_A0113 family [K11906]
  EKO11_0940: ImcF domain protein [K11891]
  EKO11_3702: type VI secretion protein IcmF [K11891]
  EKO11_0951: type IV / VI secretion system protein, DotU family [K11892]
  EKO11_3698: type IV / VI secretion system protein, DotU family [K11892]
  EKO11_0948: type VI secretion ATPase, ClpV1 family [K11907]
  EKO11_3699: type VI secretion ATPase, ClpV1 family [K11907]

This pathway is Bacterial secretion system - eko.
KEGG pathway eko03070
Class: Environmental Information Processing > Membrane transport
